[NiFe] hydrogenase maturation in Streptomyces spinoverrucosus

Class: Protein modification. Proteins placed by automatic annotation (unreviewed entries).

Member. Genes: hypF (SSP24_00780, A0A4Y3V7W5)
  C-terminal L-cysteinyl-[HypE protein] + carbamoyl phosphate + ATP + H2O = C-terminal S-carboxamide-L-cysteinyl-[HypE protein] + AMP + phosphate + diphosphate + H(+) [RHEA:55636]
